# O-Antigen nucleotide sugar biosynthesis - Chondrinema litorale
KEGG pathway clit00541
Organism: Chondrinema litorale (Prokaryotes > Bacteria > Bacteroidota > Chondrinema)
The steps and any description are KEGG's general ones. This genome's genes are matched to them by orthology.
Class: Metabolism > Glycan biosynthesis and metabolism

The O-antigen is a repetitive glycan polymer with a repeat unit of two to six sugar residues, and comprises the outermost and immunogenic domain of the lipopolysaccharide (map00540). Most of the sugar residues are derived from nucleotide sugars and the genes for their biosynthesis seem to be well conserved among Gram-negative bacterial species. They include UDP-sugars synthesized from Glc-1P via UDP-Glc or from GlcNAc-1P via UDP-GlcNAc, GDP-sugars synthesized from Fru-6P via GDP-Man, and dTDP-sugars and CDP-sugars synthesized from Glc-1P via dTDP-Glc and CDP-Glc, respectively. CMP-sugars are also synthesized from UDP-GlcNAc. The O-antigen nucleotide sugar biosynthesis genes often form gene clusters with glycosyltransferase genes and other processing genes such as for translocation and polymerization.

dTDP-L-Rha biosynthesis, Glc-1P => dTDP-L-Rha (module M00793, complete in this genome):
(1) D-Glucose 1-phosphate => dTDP-glucose. dTTP + D-Glucose 1-phosphate <=> Diphosphate + dTDP-glucose (R02328, EC 2.7.7.24). Catalysed by glucose-1-phosphate thymidylyltransferase: OQ292_00725, OQ292_10785, rfbA (OQ292_19380).
(2) dTDP-glucose => dTDP-4-oxo-6-deoxy-D-glucose. dTDP-glucose <=> dTDP-4-oxo-6-deoxy-D-glucose + H2O (R06513, EC 4.2.1.46). Catalysed by dTDP-glucose 4,6-dehydratase: OQ292_05975, rfbB (OQ292_40280).
(3) dTDP-4-oxo-6-deoxy-D-glucose <=> dTDP-4-dehydro-beta-L-rhamnose (R06514, EC 5.1.3.13). Catalysed by dTDP-4-dehydrorhamnose 3,5-epimerase: rfbC (OQ292_12215), rfbC (OQ292_40270).
(4) dTDP-4-dehydro-beta-L-rhamnose => dTDP-L-rhamnose. dTDP-L-rhamnose + NADP+ <=> dTDP-4-dehydro-beta-L-rhamnose + NADPH + H+ (R02777, EC 1.1.1.133). Catalysed by dTDP-4-dehydrorhamnose reductase: rfbD (OQ292_40275).

UDP-GalNAcA biosynthesis, UDP-GlcNAc => UDP-GalNAcA (module M01036, complete in this genome):
(1) UDP-N-acetyl-alpha-D-glucosamine => UDP-N-acetyl-2-amino-2-deoxy-D-glucuronate. UDP-N-acetyl-alpha-D-glucosamine + 2 NAD+ + H2O <=> UDP-N-acetyl-2-amino-2-deoxy-D-glucuronate + 2 NADH + 2 H+ (R00421, EC 1.1.1.136). Catalysed by UDP-N-acetyl-D-glucosamine/UDP-N-acetyl-D-galactosamine dehydrogenase: OQ292_06700.
(2) UDP-N-acetyl-2-amino-2-deoxy-D-glucuronate <=> UDP-N-acetyl-D-galactosaminuronic acid (R08706, EC 5.1.3.45). Catalysed by UDP-N-acetylglucosamine/UDP-N-acetyl-alpha-D-glucosaminouronate 4-epimerase: OQ292_00145.
(3) From the substrate of step 1: UDP-N-acetyl-alpha-D-glucosamine <=> UDP-N-acetyl-D-galactosamine (R00418, EC 5.1.3.7). Catalysed by UDP-N-acetylglucosamine/UDP-N-acetyl-alpha-D-glucosaminouronate 4-epimerase: OQ292_00145.
(4) UDP-N-acetyl-D-galactosamine => UDP-N-acetyl-D-galactosaminuronic acid. UDP-N-acetyl-D-galactosamine + 2 NAD+ + H2O <=> UDP-N-acetyl-D-galactosaminuronic acid + 2 NADH + 2 H+ (R06894, EC 1.1.1.-). Catalysed by UDP-N-acetyl-D-glucosamine/UDP-N-acetyl-D-galactosamine dehydrogenase: OQ292_06700.

GDP-L-Fuc biosynthesis, GDP-Man => GDP-L-Fuc (module M01016, complete in this genome):
(1) GDP-mannose => GDP-4-dehydro-6-deoxy-D-mannose. GDP-mannose <=> GDP-4-dehydro-6-deoxy-D-mannose + H2O (R00888, EC 4.2.1.47). Catalysed by GDPmannose 4,6-dehydratase: gmd (OQ292_12830).
(2) GDP-4-dehydro-6-deoxy-D-mannose => GDP-L-fucose. GDP-L-fucose + NADP+ <=> GDP-4-dehydro-6-deoxy-D-mannose + NADPH + H+ (R05692, EC 1.1.1.271). Catalysed by GDP-L-fucose synthase: OQ292_12825.

Further reactions:
* UDP-glucose => UDP-glucuronate. UDP-glucose + H2O + 2 NAD+ <=> UDP-glucuronate + 2 NADH + 2 H+ (R00286, EC 1.1.1.22). Catalysed by UDPglucose 6-dehydrogenase: OQ292_05970, OQ292_12220.
* D-Glucose 1-phosphate <=> CDP-glucose. CTP + D-Glucose 1-phosphate <=> Diphosphate + CDP-glucose (R00956, EC 2.7.7.33). Catalysed by glucose-1-phosphate cytidylyltransferase: rfbF (OQ292_12230).
* D-Mannose 1-phosphate <=> GDP-mannose. GTP + D-Mannose 1-phosphate <=> Diphosphate + GDP-mannose (R00885, EC 2.7.7.13). Catalysed by mannose-1-phosphate guanylyltransferase: OQ292_10350.
* D-Glucose 1-phosphate <=> UDP-glucose. UTP + D-Glucose 1-phosphate <=> Diphosphate + UDP-glucose (R00289, EC 2.7.7.9). Catalysed by UTP--glucose-1-phosphate uridylyltransferase: galU (OQ292_00185).

Other genes on the map:
* galE (OQ292_01900): UDP-glucose 4-epimerase GalE [K01784; EC 5.1.3.2]
* OQ292_19385: SDR family oxidoreductase [K01784; EC 5.1.3.2]
* OQ292_06695: NAD-dependent epimerase [K08679; EC 5.1.3.6]
* OQ292_40350: NAD-dependent epimerase [K08679; EC 5.1.3.6]
* OQ292_11670: mannose-6-phosphate isomerase [K01809; EC 5.3.1.8]
* glmM (OQ292_13830): phosphoglucosamine mutase [K01840; EC 5.4.2.8]

Compounds on the reference map, across all species:
UDP-glucose; UDP-N-acetyl-alpha-D-glucosamine; UDP-alpha-D-galactose; D-Fructose 6-phosphate; GDP-mannose; D-Glucose 1-phosphate; CMP-N-acetylneuraminate; UDP-glucuronate; UDP-N-acetyl-D-galactosamine; N-Acetylneuraminate; D-Mannose 6-phosphate; GDP-L-fucose; CDP-glucose; UDP-D-galacturonate; D-Mannose 1-phosphate; N-Acetyl-D-mannosamine; dTDP-4-dehydro-beta-L-rhamnose; dTDP-glucose; UDP-N-acetyl-D-mannosamine; CDP-4-dehydro-6-deoxy-D-glucose; GDP-4-dehydro-6-deoxy-D-mannose; CDP-abequose; UDP-L-iduronate; GDP-6-deoxy-D-talose; GDP-6-deoxy-D-mannose; dTDP-6-deoxy-beta-L-talose; dTDP-L-rhamnose; CDP-3,6-dideoxy-D-glucose; CDP-3,6-dideoxy-D-mannose; UDP-alpha-D-galactofuranose; dTDP-4-amino-4,6-dideoxy-D-glucose; CDP-4-dehydro-3,6-dideoxy-D-glucose; dTDP-4-amino-4,6-dideoxy-D-galactose; N-Acetyl-alpha-D-glucosamine 1-phosphate; UDP-N-acetyl-2-amino-2-deoxy-D-glucuronate; UDP-2-acetamido-4-dehydro-2,6-dideoxyglucose; UDP-2-acetamido-4-amino-2,4,6-trideoxy-alpha-D-glucose; dTDP-4-acetamido-4,6-dideoxy-D-glucose; UDP-N-acetyl-D-mannosaminouronate; dTDP-D-fucose; dTDP-4-oxo-6-deoxy-D-glucose; dTDP-3-oxo-6-deoxy-D-glucose; dTDP-3-amino-3,6-dideoxy-D-glucose; UDP-N-acetyl-D-galactosaminuronic acid; CDP-4-dehydro-3,6-dideoxy-D-glucose epimer; CDP-ascarylose; UDP-2,3-diacetamido-2,3-dideoxy-alpha-D-glucuronate; UDP-2,3-diacetamido-2,3-dideoxy-alpha-D-mannuronate; UDP-2-acetamido-2,6-dideoxy-beta-L-arabino-hexos-4-ulose; dTDP-3-amino-3,6-dideoxy-alpha-D-galactopyranose; dTDP-3-dehydro-6-deoxy-alpha-D-galactopyranose; UDP-4-amino-4,6-dideoxy-N-acetyl-beta-L-altrosamine; UDP-2,4-bis(acetamido)-2,4,6-trideoxy-beta-L-altropyranose; 2,4-Bis(acetamido)-2,4,6-trideoxy-beta-L-altropyranose; Pseudaminic acid; CMP-pseudaminic acid; dTDP-3-acetamido-3,6-dideoxy-alpha-D-galactopyranose; UDP-2-acetamido-3-amino-2,3-dideoxy-alpha-D-glucuronate; UDP-2-acetamido-2-deoxy-alpha-D-ribo-hex-3-uluronate; dTDP-4-acetamido-4,6-dideoxy-alpha-D-galactose; GDP-4-dehydro-3,6-dideoxy-alpha-D-mannose; GDP-beta-L-colitose; GDP-4-amino-4,6-dideoxy-alpha-D-mannose; GDP-4-acetamido-4,6-dideoxy-alpha-D-mannose; dTDP-alpha-D-fucofuranose; UDP-2-acetamido-2,6-dideoxy-beta-L-talose; UDP-2-acetamido-2,6-dideoxy-beta-L-lyxo-4-hexulose; UDP-N-acetyl-beta-L-fucosamine; UDP-2-acetamido-2-deoxy-alpha-D-galacturonamide; UDP-2,3-dideoxy-2-acetamido-3-acetamidino-alpha-D-mannuronic acid; UDP-2-acetamido-4-(D-alanylamino)-2,4,6-trideoxy-alpha-D-glucopyranose; UDP-2-acetamido-4-(D-alanylamino)-2,4,6-trideoxy-alpha-D-mannopyranose; 2-Acetamido-4-(D-alanylamino)-2,4,6-trideoxy-D-mannopyranose; 5-N-Acetyl-7-N-(D-alanyl)-legionaminic acid; CMP-5-N-acetyl-7-N-(D-alanyl)-legionaminic acid; UDP-2,4-diacetamido-2,4,6-trideoxy-beta-L-idose; UDP-2,4-diacetamido-2,4,6-trideoxy-beta-L-gulose; 2,4-Diacetamido-2,4,6-trideoxy-beta-L-gulose; 5,7-Diacetamido-3,5,7,9-tetradeoxy-L-glycero-D-galacto-non-2-ulosonic acid; CMP-5,7-diacetamido-3,5,7,9-tetradeoxy-L-glycero-D-galacto-non-2-ulosonic acid; dTDP-3-acetamido-3,6-dideoxy-alpha-D-glucose; UDP-2-acetamido-2,6-dideoxy-beta-L-mannose; UDP-2-acetamido-2,6-dideoxy-beta-L-glucose; UDP-2-acetamido-2,6-dideoxy-alpha-D-galactose; UDP-2-acetamido-2,6-dideoxy-alpha-D-glucose; UDP-2,6-dideoxy-2-acetamidino-beta-L-galactose; UDP-4-amino-4,6-dideoxy-N-acetyl-beta-L-idosamine; GDP-N-formyl-alpha-D-perosamine; UDP-2-acetamido-4-amino-2,4,6-trideoxy-D-galactose; UDP-2-acetamido-2-deoxy-L-altruronic acid

Modules complete in this genome:
* ADP-LDmanHep biosynthesis, sedoheptulose-7P => ADP-LDmanHep (M00064)
* dTDP-L-Rha biosynthesis, Glc-1P => dTDP-L-Rha (M00793)
* GDP-L-Fuc biosynthesis, GDP-Man => GDP-L-Fuc (M01016)
* UDP-GalNAcA biosynthesis, UDP-GlcNAc => UDP-GalNAcA (M01036)

Related pathways:
* Amino sugar and nucleotide sugar metabolism
